Clusters of the STRING functional association network
Organism: Ralstonia insidiosa

Mixed, incl. NMT1-like family, and NMT1/THI5 like: ACS15_0342, ACS15_0343, ntrB, ACS15_0345, ACS15_2166, ACS15_2167, ACS15_2168, ACS15_3733, ACS15_5766, ACS15_5767, ACS15_5768, ACS15_5801, ACS15_5802, ACS15_5803
Mixed, incl. NMT1/THI5 like, and ABC transporter, phosphonate, periplasmic substrate-binding protein: ACS15_2166, ACS15_2167, ACS15_2168, ACS15_3733, ACS15_5801, ACS15_5802, ACS15_5803
Mixed, incl. NMT1/THI5 family, and Amidohydrolase family: ACS15_0477, ACS15_0478, ACS15_0479, ACS15_0480, ACS15_0481
Mixed, incl. Ferrous iron binding, and Rhodanese Homology Domain: ACS15_2244, ACS15_4470, ACS15_4472, ACS15_4473, ACS15_4474, ACS15_4475, ACS15_4618, ACS15_4619, nadX, ACS15_4624, ACS15_4626, ACS15_4627, ACS15_4628, ACS15_4629, ACS15_4630, ACS15_4876, ACS15_4877
Mixed, incl. Toxin metabolic process, and Glyoxalase I, conserved site: ACS15_2244, ACS15_4618, ACS15_4619, nadX, ACS15_4624, ACS15_4626, ACS15_4627, ACS15_4628, ACS15_4629, ACS15_4630
Mixed, incl. Homoserine dehydrogenase, NAD binding domain, and Rieske [2Fe-2S] domain: nadX, ACS15_4624, ACS15_4626, ACS15_4627, ACS15_4629
Ferrous iron binding, and Rhodanese Homology Domain: ACS15_4470, ACS15_4472, ACS15_4473, ACS15_4474, ACS15_4876, ACS15_4877
Mostly uncharacterized, incl. Carbonate dehydratase activity, and Endoribonuclease L-PSP: ACS15_0197, ACS15_0671, ACS15_0672, ACS15_0673, ACS15_0674, ACS15_0676, ACS15_1154, ACS15_1156, ACS15_1157, ACS15_1444, ACS15_2266, ACS15_2267, ACS15_2268, ACS15_2270, ACS15_3328, cynT, ACS15_4955, ACS15_4956, ACS15_4957, cynS, ACS15_5606, ACS15_5608, ACS15_5657, ACS15_5658, ACS15_5659, ACS15_5660, ACS15_5661, ACS15_5662, fur-2, ACS15_5664, ACS15_5750, ACS15_5751, ACS15_5752, ACS15_5753, ACS15_5755, ACS15_5756, ACS15_5757, ACS15_5758
Mostly uncharacterized, incl. Endoribonuclease L-PSP, and Sulfate permease family: ACS15_0671, ACS15_0672, ACS15_0673, ACS15_0674, ACS15_0676, ACS15_1154, ACS15_1156, ACS15_1157, ACS15_5606, ACS15_5608, ACS15_5657, ACS15_5658, ACS15_5659, ACS15_5660, ACS15_5661, ACS15_5662, fur-2, ACS15_5664, ACS15_5750, ACS15_5751, ACS15_5752, ACS15_5753, ACS15_5755, ACS15_5756, ACS15_5757, ACS15_5758
Mixed, incl. Sulfate permease family, and YjgF/YER057c/UK114 family: ACS15_0671, ACS15_0672, ACS15_0673, ACS15_0674, ACS15_0676, ACS15_5750, ACS15_5751, ACS15_5752, ACS15_5753, ACS15_5755, ACS15_5756, ACS15_5757, ACS15_5758
Mixed, incl. L-threonine ammonia-lyase activity, and YjgF/YER057c/UK114 family: ACS15_5753, ACS15_5755, ACS15_5756, ACS15_5757, ACS15_5758
Mixed, incl. MlrC C-terminus, and Chalcone isomerase: ACS15_0671, ACS15_0672, ACS15_0673, ACS15_0674, ACS15_0676
Topoisomerase, and Chromate transport: ACS15_2436, ACS15_2437, parC, ACS15_2439, parE
Mixed, incl. Adenosine to inosine editing, and ANK repeat: ACS15_1154, ACS15_1156, ACS15_1157, ACS15_5657, ACS15_5658, ACS15_5659, ACS15_5661
Mixed, incl. Carbonate dehydratase activity, and Gamma carbonic anhydrase-like: ACS15_0197, ACS15_1444, ACS15_3328, cynT, ACS15_4955, ACS15_4956, ACS15_4957, cynS
Mostly uncharacterized, incl. CsbD-like, and Electron transporter, transferring electrons within the cyclic electron transport pathway of photosynthesis activity: ACS15_0210, ACS15_1195, nodI, ACS15_1197, ACS15_1198, ACS15_1199, ACS15_1200, ACS15_1201, ACS15_1202, ACS15_1508, ACS15_3045, ACS15_3047, ACS15_3055, corA, ACS15_3227, ACS15_3270, ACS15_3271, ACS15_3994, ACS15_4128, ACS15_4234, ACS15_4312, ACS15_4313, ACS15_4314, ACS15_4315, ACS15_4645, ACS15_4647, ACS15_4648, ACS15_5152, ACS15_5153, ACS15_5154, ACS15_5156, ACS15_5441, ACS15_5442, ACS15_5443, ACS15_5444, ACS15_5445, ACS15_5446
Mostly uncharacterized, incl. CsbD-like, and Protein of unknown function (DUF1328): ACS15_0210, ACS15_1195, nodI, ACS15_1197, ACS15_1198, ACS15_1199, ACS15_1200, ACS15_1201, ACS15_1202, ACS15_1508, ACS15_3227, ACS15_3270, ACS15_3271, ACS15_3994, ACS15_4128, ACS15_4234, ACS15_4312, ACS15_4313, ACS15_4314, ACS15_4315, ACS15_5152, ACS15_5153, ACS15_5154, ACS15_5156, ACS15_5441, ACS15_5442, ACS15_5443, ACS15_5444, ACS15_5445, ACS15_5446
Mixed, incl. CsbD-like, and Protein of unknown function (DUF1328): ACS15_0210, ACS15_1198, ACS15_1508, ACS15_3227, ACS15_3270, ACS15_3271, ACS15_3994, ACS15_4128, ACS15_4234, ACS15_4312, ACS15_4313, ACS15_4314, ACS15_4315, ACS15_5152, ACS15_5153, ACS15_5154, ACS15_5156, ACS15_5441, ACS15_5442, ACS15_5443, ACS15_5444, ACS15_5445, ACS15_5446
Mixed, incl. CsbD-like, and Protein of unknown function (DUF1328): ACS15_0210, ACS15_1198, ACS15_1508, ACS15_3227, ACS15_3270, ACS15_3271, ACS15_3994, ACS15_4128, ACS15_4234, ACS15_4312, ACS15_4313, ACS15_4314, ACS15_4315, ACS15_5152, ACS15_5444
Mixed, incl. Protein of unknown function (DUF1328), and CsbD-like: ACS15_0210, ACS15_1198, ACS15_3270, ACS15_3271, ACS15_4128, ACS15_4234, ACS15_5444
Mixed, incl. Virulence factor BrkB, and Sigma-54 interaction domain, conserved site: ACS15_5441, ACS15_5442, ACS15_5443, ACS15_5445, ACS15_5446
Mixed, incl. Phasin, and ABC-2 type transporter: ACS15_1195, nodI, ACS15_1197, ACS15_1199, ACS15_1200, ACS15_1201, ACS15_1202
Mixed, incl. PXPV repeat (3 copies), and Thiazole synthase activity: ACS15_3045, ACS15_3047, ACS15_4645, ACS15_4647, ACS15_4648
Mixed, incl. Aldo/keto reductase family, and Starch and sucrose metabolism: ACS15_0209, ACS15_0789, ACS15_0853, ACS15_0854, ACS15_0855, ACS15_1044, ACS15_1271, ACS15_1272, ACS15_1273, ACS15_1310, ACS15_1590, ACS15_1591, ACS15_1592, ACS15_2052, ACS15_2663, ACS15_2681, ACS15_2682, ydhP, ACS15_2684, ACS15_2685, ACS15_2686, ACS15_3088, ACS15_3630, ACS15_4168, ACS15_4169, otsA, otsB, ACS15_4172, ACS15_4499, ACS15_4658, ACS15_5204, ACS15_5205, ACS15_5234, ACS15_5648, ACS15_5649, ACS15_5650, malQ, treZ, treS
Mixed, incl. Starch and sucrose metabolism, and NADP-dependent oxidoreductase domain: ACS15_0209, ACS15_0789, ACS15_0853, ACS15_0854, ACS15_0855, ACS15_1044, ACS15_1271, ACS15_1272, ACS15_1273, ACS15_1310, ACS15_2052, ACS15_2663, ACS15_3088, ACS15_3630, ACS15_4168, ACS15_4169, otsA, otsB, ACS15_4172, ACS15_4499, ACS15_4658, ACS15_5204, ACS15_5205, ACS15_5234, ACS15_5648, ACS15_5649, ACS15_5650, malQ, treZ, treS
Mixed, incl. NADP-dependent oxidoreductase domain, and DUF883 N-terminal domain: ACS15_0209, ACS15_0789, ACS15_0853, ACS15_0854, ACS15_0855, ACS15_1044, ACS15_1271, ACS15_1272, ACS15_1273, ACS15_1310, ACS15_2052, ACS15_2663, ACS15_3088, ACS15_3630, ACS15_4499, ACS15_4658, ACS15_5204, ACS15_5205, ACS15_5234
Mixed, incl. DUF883 N-terminal domain, and PIN domain: ACS15_0209, ACS15_0853, ACS15_0854, ACS15_0855, ACS15_1044, ACS15_1271, ACS15_1272, ACS15_1273, ACS15_2052, ACS15_3088, ACS15_5204, ACS15_5205
Mixed, incl. DUF883 N-terminal domain, and BON domain: ACS15_0209, ACS15_0853, ACS15_0854, ACS15_0855, ACS15_1044, ACS15_3088
Mixed, incl. Peptide deformylase, and Formyl transferase, C-terminal: ACS15_2156, htpX, ACS15_3820, fmt, def-2
NADP-dependent oxidoreductase domain: ACS15_1310, ACS15_2663, ACS15_3630, ACS15_4499, ACS15_4658
Mixed, incl. Trehalose biosynthetic process, and Glycosyl hydrolase, all-beta: ACS15_4168, ACS15_4169, otsA, otsB, ACS15_4172, ACS15_5648, ACS15_5649, ACS15_5650, malQ, treZ, treS
Trehalose biosynthetic process, and Glycosyl hydrolase, all-beta: otsA, otsB, malQ, treZ, treS
Lactone biosynthetic process, and Voltage-gated channel activity: ACS15_2681, ACS15_2682, ydhP, ACS15_2684, ACS15_2685, ACS15_2686
Mixed, incl. Transglycosylase associated protein, and Bacterial-type flagellum organization: ACS15_4784, ACS15_4785, ACS15_4786, ACS15_4787, ACS15_4788, ACS15_4789
Mixed, incl. Isochorismatase family, and Alkaloid catabolic process: ACS15_0125, ACS15_0141, ACS15_0142, ACS15_0143, ACS15_0144, ACS15_0145, ACS15_0146, ACS15_0491, ACS15_1417, ACS15_1419, ACS15_1420, ACS15_1421, ACS15_1422, ACS15_1423, ACS15_1424, ACS15_1425, ACS15_1431, ACS15_1432, ACS15_1433, ACS15_2709, ACS15_2710, ACS15_2711, ACS15_2712, ACS15_2713, ACS15_2714, ACS15_2719, ACS15_2720, ACS15_2721, ACS15_3432, ACS15_4915, ACS15_4916
Mixed, incl. Isochorismatase family, and Alkaloid catabolic process: ACS15_0141, ACS15_0142, ACS15_0143, ACS15_0144, ACS15_0145, ACS15_0146, ACS15_1419, ACS15_1420, ACS15_1421, ACS15_1422, ACS15_1423, ACS15_1424, ACS15_1425, ACS15_1431, ACS15_1432, ACS15_1433, ACS15_2709, ACS15_2710, ACS15_2711, ACS15_2712, ACS15_2713, ACS15_2714, ACS15_2719, ACS15_2720, ACS15_2721
Mixed, incl. Alkaloid catabolic process, and Protein of unknown function (DUF1427): ACS15_0141, ACS15_0142, ACS15_0143, ACS15_0144, ACS15_0145, ACS15_0146, ACS15_1419, ACS15_1420, ACS15_1421, ACS15_1422, ACS15_1423, ACS15_1424, ACS15_1425, ACS15_2709, ACS15_2710, ACS15_2711, ACS15_2712, ACS15_2713, ACS15_2714
Mixed, incl. YtcJ like, and XapX domain: ACS15_0141, ACS15_0142, ACS15_0143, ACS15_0144, ACS15_0145, ACS15_0146, ACS15_1419, ACS15_1420, ACS15_1421, ACS15_1422, ACS15_1423, ACS15_1424, ACS15_1425
Mixed, incl. YtcJ like, and XapX domain: ACS15_1421, ACS15_1422, ACS15_1423, ACS15_1424, ACS15_1425
Mixed, incl. YtcJ like, and XapX domain: ACS15_0141, ACS15_0142, ACS15_0143, ACS15_0144, ACS15_0146
